L-methionine biosynthesis via de novo pathway in Capsicum annuum

Class: Amino-acid biosynthesis. Proteins placed by automatic annotation (unreviewed entries).

Sub-pathway: L-homoserine from L-aspartate
Step 1 of 3: aspartate kinase (EC 2.7.2.4). Genes: T459_21214 (A0A1U8DQZ0)
  L-aspartate + ATP = 4-phospho-L-aspartate + ADP [RHEA:23776]
Step 1 of 3: aspartate kinase (EC 2.7.2.4); homoserine dehydrogenase (EC 1.1.1.3). Genes: T459_12067 (A0A1U8GF05), T459_02076 (A0A1U8HLJ5)
  L-aspartate + ATP = 4-phospho-L-aspartate + ADP [RHEA:23776]
  L-homoserine + NADP(+) = L-aspartate 4-semialdehyde + NADPH + H(+) [RHEA:15761]
Step 2 of 3: aspartate-semialdehyde dehydrogenase (EC 1.2.1.11). Genes: T459_21215 (A0A2G2YVY9)
  L-aspartate 4-semialdehyde + phosphate + NADP(+) = 4-phospho-L-aspartate + NADPH + H(+) [RHEA:24284]
Step 3 of 3: homoserine dehydrogenase (EC 1.1.1.3). Genes: T459_28396 (A0A1U8EXE8), T459_27484 (A0A2G2YE22)
  L-homoserine + NADP(+) = L-aspartate 4-semialdehyde + NADPH + H(+) [RHEA:15761]

Sub-pathway: L-methionine from L-homocysteine (MetE route)
Step 1 of 1: 5-methyltetrahydropteroyltriglutamate--homocysteine S-methyltransferase (EC 2.1.1.14). Genes: T459_26355 (A0A2G2YNR6), T459_01882 (A0A2G3AIH2)
  5-methyltetrahydropteroyltri-L-glutamate + L-homocysteine = tetrahydropteroyltri-L-glutamate + L-methionine [RHEA:21196]
